Organism: Rattus norvegicus (translated from human by orthology)

Regulation collected from pathway and interaction resources:
Signalling regulators without a cited paper, each inhibits [this gene product]: A6KSF8 [Wang]
Binding partners, no direction known: Gopc [HPRD, Lit-BM-17; PMID 12885772]

Target: Cspg5
Identifier: Q9ERQ6
Protein name: Chondroitin sulfate proteoglycan 5